cytokinins degradation

Organism: Boechera stricta
Source: BstrictaCyc enzyme list, placed on PMN pathways by enzyme name (computationally predicted pathway/genome database)

Steps:
1. trans-zeatin riboside + H2O + FAD + H+ => adenosine + 3-methyl-4-trans-hydroxy-2-butenal + FADH2 (EC 1.5.99; RXN-4681)
   no enzyme is linked to this step in the database
2. cis-zeatin + H2O + FAD + H+ => 3-methyl-4-cis-hydroxy-2-butenal + adenine + FADH2 (EC 1.5.99; RXN-4662)
   no enzyme is linked to this step in the database
3. trans-zeatin + H2O + FAD + H+ => adenine + 3-methyl-4-trans-hydroxy-2-butenal + FADH2 (EC 1.5.99; RXN-4661)
   enzyme: trans-zeatin:FAD oxidoreductase, encoded by Bostr.7867s0823, Bostr.18351s0409, Bostr.26833s0564
4. isopentenyl adenosine + H2O + FAD + H+ => adenosine + 3-methylbut-2-enal + FADH2 (EC 1.5.99; RXN-4641)
   no enzyme is linked to this step in the database
5. N6-dimethylallyladenine + FAD + H2O + H+ => 3-methylbut-2-enal + adenine + FADH2 (EC 1.5.99; RXN-4621)
   enzyme: isopentenyladenine:FAD oxidoreductase, encoded by Bostr.7867s0823, Bostr.18351s0409, Bostr.26833s0564, Bostr.11568s0025

Genes (4): Bostr.7867s0823, Bostr.18351s0409, Bostr.26833s0564, Bostr.11568s0025

Identifier: PWY-2841
Synonyms: Cytokinins oxidation
Pathway class: Cytokinin Degradation; Metabolic Clusters
Evidence in the reference record: author statement, experimental
References: PMID 11154345, 12721786

Summary (from the reference record of this pathway):
Cytokinins, which are N6-substituted purine derivatives, are a class of plant hormones that plays important physiological roles in plants, from promotion of cell division, to release of lateral buds from apical dominance or delay of senescence. Cytokinin homeostasis is regulated by the rate of biosynthesis, import, conjugation (mainly in the form of glycosides) and degradation. Cytokinins are irreversibly degraded by cytokinin oxidases which catalyse cleavage of the N6-isopentenyl-side chain resulting in formation of adenine-type compounds. Cytokinins isopentenyladenine, zeatins and their ribosides are cleaved in a single enzymatic step by oxidative side chain cleavage. This activity has been recorded in many plants and is thought to plant a key role in controlling cytokinin levels in plants.
